Coenzyme metabolism > iron-sulfur cluster assembly machinery > plastidial SUF system > transfer phase > assembly factor (IBA57)
Chlamydomonas reinhardtii, MapMan bin assignment (PLAZA 5.0)

Identifier: 7.11.1.2.4
Parent bin: Coenzyme metabolism > iron-sulfur cluster assembly machinery > plastidial SUF system > transfer phase

Genes assigned to this bin (1):
- CHLRE_12g552850v5 (uncharacterized protein)
